Protein homeostasis > ubiquitin-proteasome system > 26S proteasome > 20S core particle > alpha-type components > component alpha type-5
Secale cereale, MapMan bin assignment (PLAZA 5.0)

Identifier: 19.2.5.1.1.5
Parent bin: Protein homeostasis > ubiquitin-proteasome system > 26S proteasome > 20S core particle > alpha-type components

Genes assigned to this bin (4):
- GWHGASIY019800
- GWHGASIY025093
- GWHGASIY028346
- GWHGASIY042223
